# Butanoate metabolism - Halorubrum ruber
KEGG pathway hss00650
Organism: Halorubrum ruber (Prokaryotes > Archaea > Methanobacteriota > Halorubrum)
Derived from the reference map by orthology, which does not show that the pathway is active here.
Class: Metabolism > Carbohydrate metabolism

GABA (gamma-Aminobutyrate) shunt (module M00027, partly present):
1. L-Glutamate => 4-Aminobutanoate. Reaction R00261. No gene is listed for this step.
2. 4-Aminobutanoate <=> Succinate semialdehyde. 4-Aminobutanoate + 2-Oxoglutarate <=> Succinate semialdehyde + L-Glutamate (R01648, EC 2.6.1.19). Catalysed by 4-aminobutyrate aminotransferase: J7656_04010.
3. Succinate semialdehyde => Succinate. Succinate semialdehyde + NAD+ + H2O <=> Succinate + NADH + H+ (R00713, EC 1.2.1.16). Catalysed by succinate-semialdehyde dehydrogenase / glutarate-semialdehyde dehydrogenase: J7656_06670, J7656_07110. Alternatively: Succinate semialdehyde + NADP+ + H2O <=> Succinate + NADPH + H+ (R00714, EC 1.2.1.16, 1.2.1.79). Catalysed by succinate-semialdehyde dehydrogenase / glutarate-semialdehyde dehydrogenase: J7656_06670, J7656_07110.

Further reactions:
Acetyl-CoA <=> Acetoacetyl-CoA. 2 Acetyl-CoA <=> CoA + Acetoacetyl-CoA (R00238, EC 2.3.1.9). Catalysed by acetyl-CoA C-acetyltransferase: J7656_01285, J7656_09105, J7656_12570.
Acetoacetyl-CoA + Acetyl-CoA => (S)-3-Hydroxy-3-methylglutaryl-CoA. (S)-3-Hydroxy-3-methylglutaryl-CoA + CoA <=> Acetyl-CoA + H2O + Acetoacetyl-CoA (R01978, EC 2.3.3.10). Catalysed by hydroxymethylglutaryl-CoA synthase: J7656_03405.
Propan-2-ol <=> Acetone. Propan-2-ol + NAD+ <=> Acetone + NADH + H+ (R10703, EC 1.1.1.-). Catalysed by NAD+-dependent secondary alcohol dehydrogenase Adh1: J7656_11645.
Succinate <=> Fumarate. Quinone + Succinate <=> Hydroquinone + Fumarate (R02164, EC 1.3.5.1). Catalysed by succinate dehydrogenase flavoprotein subunit: J7656_04630; succinate dehydrogenase iron-sulfur subunit: J7656_04635; succinate dehydrogenase cytochrome b subunit: sdhC (J7656_04645); succinate dehydrogenase membrane anchor subunit: J7656_04640.
Pyruvate => (S)-2-Acetolactate. (S)-2-Acetolactate + CO2 <=> 2 Pyruvate (R00226, EC 2.2.1.6). Catalysed by acetolactate synthase I/II/III large subunit: J7656_07210, ilvB (J7656_10555); acetolactate synthase I/III small subunit: ilvN (J7656_10560).
Pyruvate => Acetyl-CoA. 2 Reduced ferredoxin + Acetyl-CoA + CO2 + 2 H+ <=> 2 Oxidized ferredoxin + Pyruvate + CoA (R01196, EC 1.2.7.1, 1.2.7.11). Catalysed by pyruvate ferredoxin oxidoreductase alpha subunit: J7656_11940; pyruvate ferredoxin oxidoreductase beta subunit: J7656_11945; 2-oxoglutarate/2-oxoacid ferredoxin oxidoreductase subunit alpha: J7656_12440; 2-oxoglutarate/2-oxoacid ferredoxin oxidoreductase subunit beta: J7656_12435.
Crotonoyl-CoA <=> (S)-3-Hydroxybutanoyl-CoA. (S)-3-Hydroxybutanoyl-CoA <=> Crotonoyl-CoA + H2O (R03026, EC 4.2.1.150). Catalysed by short-chain-enoyl-CoA hydratase: J7656_09505.
(S)-3-Hydroxybutanoyl-CoA <=> Acetoacetyl-CoA. (S)-3-Hydroxybutanoyl-CoA + NADP+ <=> Acetoacetyl-CoA + NADPH + H+ (R01976, EC 1.1.1.157). Catalysed by 3-hydroxybutyryl-CoA dehydrogenase: J7656_02845.
(R)-3-Hydroxybutanoyl-CoA <=> Crotonoyl-CoA. (R)-3-Hydroxybutanoyl-CoA <=> Crotonoyl-CoA + H2O (R03027, EC 4.2.1.55). Catalysed by 3-hydroxybutyryl-CoA dehydratase: J7656_06900.
